Organism: Paraburkholderia acidiphila. Proteins placed by automatic annotation (unreviewed entries).

Sub-pathway: glycine from L-serine
Step 1 of 1: glycine hydroxymethyltransferase (EC 2.1.2.1). Genes: glyA (FAZ97_11320, A0A7Z2G573), glyA (FAZ97_18765, A0A7Z2G862), glyA (FAZ97_30955, A0A7Z2JDU6)
  (6R)-5,10-methylene-5,6,7,8-tetrahydrofolate + glycine + H2O = (6S)-5,6,7,8-tetrahydrofolate + L-serine [RHEA:15481]

Pathway: glycine biosynthesis (amino-acid biosynthesis) in Paraburkholderia acidiphila.
